# Atrazine degradation - Pseudomonas tussilaginis
KEGG pathway ptus00791
Organism: Pseudomonas tussilaginis (Prokaryotes > Bacteria > other Gammaproteobacteria > Pseudomonas)
Projected from a reference pathway through KEGG orthologs, so not all of it need apply to this organism.
Only part of this genome's gene assignments is listed here.
Class: Metabolism > Xenobiotics biodegradation and metabolism

[Reactions]
Urea => CO2. Urea + H2O <=> CO2 + 2 Ammonia (R00131, EC 3.5.1.5). Catalysed by urease subunit alpha: ureC (QC631_011250).
Urea => HCO3-. Urea + 2 H2O <=> HCO3- + 2 Ammonia (R13420, EC 3.5.1.5). Catalysed by urease subunit alpha: ureC.
